RNA biosynthesis > RNA polymerase II-dependent transcription > transcription co-activation > TFIId complex > component SPT3/TAF13
Selaginella moellendorffii, MapMan bin assignment (PLAZA 5.0)

Identifier: 15.3.4.2.8
Parent bin: RNA biosynthesis > RNA polymerase II-dependent transcription > transcription co-activation > TFIId complex

Genes assigned to this bin (1):
- SMO172G0161
